Peptidoglycan biosynthesis in Cryobacterium lactosi

Class: Cell wall biogenesis. Proteins placed by automatic annotation (unreviewed entries).

Member: D-alanine--D-alanine ligase (EC 6.3.2.4). Genes: ddl (E3T61_19550, A0A4R9BGU6), ddl (E3T61_06850, A0A4R9BVZ4)
  2 D-alanine + ATP = D-alanyl-D-alanine + ADP + phosphate + H(+) [RHEA:11224]
Member: UDP-N-acetylmuramate dehydrogenase (EC 1.3.1.98). Genes: murB (E3T61_18130, A0A4R9BIL9)
  UDP-N-acetyl-alpha-D-muramate + NADP(+) = UDP-N-acetyl-3-O-(1-carboxyvinyl)-alpha-D-glucosamine + NADPH + H(+) [RHEA:12248]
Member: glutamate racemase (EC 5.1.1.3). Genes: murI (E3T61_10890, A0A4R9BRG0)
  L-glutamate = D-glutamate [RHEA:12813]
Member: UDP-N-acetylmuramoyl-L-alanine--D-glutamate ligase (EC 6.3.2.9). Genes: murD (E3T61_08070, A0A4R9BY46)
  UDP-N-acetyl-alpha-D-muramoyl-L-alanine + D-glutamate + ATP = UDP-N-acetyl-alpha-D-muramoyl-L-alanyl-D-glutamate + ADP + phosphate + H(+) [RHEA:16429]
Member: UDP-N-acetylglucosamine 1-carboxyvinyltransferase (EC 2.5.1.7). Genes: murA (E3T61_06865, A0A4R9BYB6)
  phosphoenolpyruvate + UDP-N-acetyl-alpha-D-glucosamine = UDP-N-acetyl-3-O-(1-carboxyvinyl)-alpha-D-glucosamine + phosphate [RHEA:18681]
Member: UDP-N-acetylmuramate--L-alanine ligase (EC 6.3.2.8). Genes: murC (E3T61_08085, A0A4R9BWB1)
  UDP-N-acetyl-alpha-D-muramate + L-alanine + ATP = UDP-N-acetyl-alpha-D-muramoyl-L-alanine + ADP + phosphate + H(+) [RHEA:23372]
Member: UDP-N-acetylmuramoyl-tripeptide--D-alanyl-D-alanine ligase (EC 6.3.2.10). Genes: murF (E3T61_08060, A0A4V3IXN9)
  D-alanyl-D-alanine + UDP-N-acetyl-alpha-D-muramoyl-L-alanyl-gamma-D-glutamyl-meso-2,6-diaminopimelate + ATP = UDP-N-acetyl-alpha-D-muramoyl-L-alanyl-gamma-D-glutamyl-meso-2,6-diaminopimeloyl-D-alanyl-D-alanine + ADP + phosphate + H(+) [RHEA:28374]
Member: phospho-N-acetylmuramoyl-pentapeptide-transferase (EC 2.7.8.13). Genes: mraY (E3T61_08065, A0A4R9BV93)
  UDP-N-acetyl-alpha-D-muramoyl-L-alanyl-gamma-D-glutamyl-meso-2,6-diaminopimeloyl-D-alanyl-D-alanine + di-trans,octa-cis-undecaprenyl phosphate = di-trans,octa-cis-undecaprenyl diphospho-N-acetyl-alpha-D-muramoyl-L-alanyl-D-glutamyl-meso-2,6-diaminopimeloyl-D-alanyl-D-alanine + UMP [RHEA:28386]
Member: undecaprenyldiphospho-muramoylpentapeptide beta-N-acetylglucosaminyltransferase (EC 2.4.1.227). Genes: murG (E3T61_08080, A0A4R9BXJ7)
  di-trans,octa-cis-undecaprenyl diphospho-N-acetyl-alpha-D-muramoyl-L-alanyl-D-glutamyl-meso-2,6-diaminopimeloyl-D-alanyl-D-alanine + UDP-N-acetyl-alpha-D-glucosamine = di-trans,octa-cis-undecaprenyl diphospho-[N-acetyl-alpha-D-glucosaminyl-(1->4)]-N-acetyl-alpha-D-muramoyl-L-alanyl-D-glutamyl-meso-2,6-diaminopimeloyl-D-alanyl-D-alanine + UDP + H(+) [RHEA:31227]
Member: lipid II isoglutaminyl synthase (glutamine-hydrolyzing) (EC 6.3.5.13); glutaminase (EC 3.5.1.2). Genes: gatD (E3T61_02045, A0A4R9BZY5)
  beta-D-GlcNAc-(1->4)-Mur2Ac(oyl-L-Ala-gamma-D-Glu-L-Lys-D-Ala-D-Ala)-di-trans,octa-cis-undecaprenyl diphosphate + L-glutamine + ATP + H2O = beta-D-GlcNAc-(1->4)-Mur2Ac(oyl-L-Ala-D-isoglutaminyl-L-Lys-D-Ala-D-Ala)-di-trans,octa-cis-undecaprenyl diphosphate + L-glutamate + ADP + phosphate + H(+) [RHEA:57928]
  L-glutamine + H2O = L-glutamate + NH4(+) [RHEA:15889]
Member: lipid II isoglutaminyl synthase (glutamine-hydrolyzing) (EC 6.3.5.13). Genes: murT (E3T61_02040, A0A4R9BZ36)
  beta-D-GlcNAc-(1->4)-Mur2Ac(oyl-L-Ala-gamma-D-Glu-L-Lys-D-Ala-D-Ala)-di-trans,octa-cis-undecaprenyl diphosphate + L-glutamine + ATP + H2O = beta-D-GlcNAc-(1->4)-Mur2Ac(oyl-L-Ala-D-isoglutaminyl-L-Lys-D-Ala-D-Ala)-di-trans,octa-cis-undecaprenyl diphosphate + L-glutamate + ADP + phosphate + H(+) [RHEA:57928]
  beta-D-GlcNAc-(1->4)-Mur2Ac(oyl-L-Ala-gamma-D-Glu-L-Lys-D-Ala-D-Ala)-di-trans,octa-cis-undecaprenyl diphosphate + ATP = beta-D-GlcNAc-(1->4)-Mur2Ac(oyl-L-Ala-gamma-D-O-P-Glu-L-Lys-D-Ala-D-Ala)-di-trans,octa-cis-undecaprenyl diphosphate + ADP [RHEA:59488]
  beta-D-GlcNAc-(1->4)-Mur2Ac(oyl-L-Ala-gamma-D-O-P-Glu-L-Lys-D-Ala-D-Ala)-di-trans,octa-cis-undecaprenyl diphosphate + NH4(+) = beta-D-GlcNAc-(1->4)-Mur2Ac(oyl-L-Ala-D-isoglutaminyl-L-Lys-D-Ala-D-Ala)-di-trans,octa-cis-undecaprenyl diphosphate + phosphate + H(+) [RHEA:57932]
Other members. Genes: murE (E3T61_19235, A0A4R9BGV6), murE (E3T61_08055, A0A4R9BVN1)
